# Pnn
Organism: Mus musculus (translated from human by orthology)
Evidence: text mining, prediction, high-throughput screens or automatic expansion of pathway diagrams; not curated as such by hand
Identifier: Q3TUQ5

Text-mined or predicted regulation:
1. Rps6ka3 (Ribosomal protein S6 kinase alpha-3) acts on Pnn [NetworKIN; PMID 17570479]
2. Transcription factors without a cited paper, each regulates transcription of Pnn: Atf2, Elk1, Pax6, Smad5 [ReMap, DoRothEA confidence D]; Atf3, Brca1, Cebpb, Elk4, Ep300, Esrra, Hnf4g, Hsf1, Irf3, Jun, Jund, Mafk, Myc, Nr3c1, Nrf1, Ppargc1a, Sin3a, Sp1, Srebf2, Tbp, Zbtb33, Zfp110, Zfp369 [ENCODE-proximal]; Cebpa, E2f4, Ets1, Fos, Foxa1, Hnf4a [PAZAR, DoRothEA confidence D]; Srebf1 [ENCODE-proximal, ReMap, DoRothEA confidence D]